Lipid metabolism > phytosterols > campesterol synthesis > sterol C-24 methyltransferase
Ostreococcus lucimarinus, MapMan bin assignment (Mercator4 X4, Ensembl Plants 39)

Identifier: 5.5.1.1
Parent bin: Lipid metabolism > phytosterols > campesterol synthesis

Genes assigned to this bin (2):
- OSTLU_30710 (predicted protein)
- OSTLU_42420 (hypothetical protein)
